Organism: Lentibacillus cibarius. Proteins placed by automatic annotation (unreviewed entries).

Sub-pathway: L-valine from pyruvate
Step 1 of 4: acetolactate synthase (EC 2.2.1.6). Genes: ilvB (FH966_01110, A0A549YEZ6), ilvN (FH966_01105, A0A549YF03)
  2 pyruvate + H(+) = (2S)-2-acetolactate + CO2 [RHEA:25249]
Step 2 of 4: ketol-acid reductoisomerase (NADP(+)) (EC 1.1.1.86); ketol-acid reductoisomerase [NAD(P)(+)] (EC 1.1.1.383). Genes: ilvC (FH966_01100, A0A549YEX0)
  (2R)-2,3-dihydroxy-3-methylbutanoate + NADP(+) = (2S)-2-acetolactate + NADPH + H(+) [RHEA:22068]
  (2R,3R)-2,3-dihydroxy-3-methylpentanoate + NADP(+) = (S)-2-ethyl-2-hydroxy-3-oxobutanoate + NADPH + H(+) [RHEA:13493]
Step 3 of 4: dihydroxy-acid dehydratase (EC 4.2.1.9). Genes: ilvD (FH966_01115, A0A549YEW3)
  (2R,3R)-2,3-dihydroxy-3-methylpentanoate = (S)-3-methyl-2-oxopentanoate + H2O [RHEA:27694]
  (2R)-2,3-dihydroxy-3-methylbutanoate = 3-methyl-2-oxobutanoate + H2O [RHEA:24809]
Step 4 of 4: branched-chain-amino-acid transaminase (EC 2.6.1.42). Genes: FH966_01125 (A0A549YEW9)
  L-valine + 2-oxoglutarate = 3-methyl-2-oxobutanoate + L-glutamate [RHEA:24813]
  L-isoleucine + 2-oxoglutarate = (S)-3-methyl-2-oxopentanoate + L-glutamate [RHEA:24801]
  L-leucine + 2-oxoglutarate = 4-methyl-2-oxopentanoate + L-glutamate [RHEA:18321]

Pathway: L-valine biosynthesis (amino-acid biosynthesis) in Lentibacillus cibarius.
